Selenocompound metabolism - Rhizobium favelukesii
KEGG pathway rhl00450
Organism: Rhizobium favelukesii (Prokaryotes > Bacteria > Alphaproteobacteria > Rhizobium)
Genes are placed on KEGG's reference pathway by orthology. The organism may not use every step.
Class: Metabolism > Metabolism of other amino acids

Reactions:
- L-Selenocysteine => L-Alanine + Hydrogen selenide. L-Selenocysteine + Reduced acceptor <=> Hydrogen selenide + L-Alanine + Acceptor (R03599, EC 4.4.1.16). Catalysed by cysteine desulfurase / selenocysteine lyase: sufS (LPU83_2339).
- Hydrogen selenide => Selenophosphoric acid. ATP + Hydrogen selenide + H2O <=> AMP + Selenophosphoric acid + Orthophosphate (R03595, EC 2.7.9.3). Catalysed by selenide, water dikinase: selD (LPU83_pLPU83d0663).
- L-Seryl-tRNA(Sec) + Selenophosphoric acid => L-Selenocysteinyl-tRNA(Sec). L-Seryl-tRNA(Sec) + Selenophosphoric acid <=> L-Selenocysteinyl-tRNA(Sec) + Orthophosphate (R08219, EC 2.9.1.1). Catalysed by L-seryl-tRNA(Ser) seleniumtransferase: selA (LPU83_pLPU83d0670).
- Selenate => Adenylyl selenate. ATP + Selenate <=> Diphosphate + Adenylyl selenate (R04929, EC 2.7.7.4). Catalysed by sulfate adenylyltransferase subunit 1: cysN (LPU83_1108); sulfate adenylyltransferase subunit 2: cysD1 (LPU83_1109).
- L-Selenocystathionine => Selenohomocysteine. L-Selenocystathionine + H2O <=> Selenohomocysteine + Ammonia + Pyruvate (R04941, EC 4.4.1.13). Catalysed by cysteine-S-conjugate beta-lyase: metC (LPU83_2599).
- Selenohomocysteine => L-Selenomethionine. Selenohomocysteine + 5-Methyltetrahydropteroyltri-L-glutamate <=> L-Selenomethionine + Tetrahydropteroyltri-L-glutamate (R09365, EC 2.1.1.13). Catalysed by 5-methyltetrahydrofolate--homocysteine methyltransferase: metH (LPU83_2790).
- L-Selenomethionine => Methaneselenol. L-Selenomethionine + H2O <=> Methaneselenol + Ammonia + 2-Oxobutanoate (R04770, EC 4.4.1.11). Catalysed by methionine-gamma-lyase: mdeA (LPU83_0713).
- L-Selenomethionine => Selenomethionyl-tRNA(Met). ATP + L-Selenomethionine + tRNA(Met) <=> AMP + Diphosphate + Selenomethionyl-tRNA(Met) (R04773, EC 6.1.1.10). Catalysed by methionyl-tRNA synthetase: metG (LPU83_2485), metS (LPU83_pLPU83d1150).
- Selenite => Hydrogen selenide. Hydrogen selenide + 3 NADP+ + 3 H2O <=> Selenite + 3 NADPH + 5 H+ (R03596, EC 1.8.1.9). Catalysed by thioredoxin reductase (NADPH): trxB (LPU83_2880), LPU83_pLPU83d1190.
- Methylselenic acid => Methaneselenol. 2 NADPH + 2 H+ + Methylselenic acid <=> 2 NADP+ + 2 H2O + Methaneselenol (R09372, EC 1.8.1.9). Catalysed by thioredoxin reductase (NADPH): trxB, LPU83_pLPU83d1190.
